L-serine biosynthesis in Halorubrum salinarum

Class: Amino-acid biosynthesis. Proteins placed by automatic annotation (unreviewed entries).

Sub-pathway: L-serine from 3-phospho-D-glycerate
Step 1 of 3: phosphoglycerate dehydrogenase (EC 1.1.1.95). Genes: HPS36_07005 (A0A7D3XV35)
  (2R)-3-phosphoglycerate + NAD(+) = 3-phosphooxypyruvate + NADH + H(+) [RHEA:12641]

Not placed at a step:
Other members. Genes: serB (HPS36_07250, A0A7D3YEZ6)
